# Pantothenate and CoA biosynthesis - Exiguobacterium profundum
KEGG pathway epf00770
Organism: Exiguobacterium profundum (Prokaryotes > Bacteria > Bacilli > Exiguobacterium)
The steps and any description are KEGG's general ones. This genome's genes are matched to them by orthology.
Class: Metabolism > Metabolism of cofactors and vitamins

## Pantothenate biosynthesis, valine/L-aspartate => pantothenate (module M00119, complete in this genome)
1) L-Valine <=> 3-Methyl-2-oxobutanoic acid. L-Valine + 2-Oxoglutarate <=> 3-Methyl-2-oxobutanoic acid + L-Glutamate (R01214, EC 2.6.1.42). Catalysed by branched-chain amino acid aminotransferase: OE059_12435.
2) 3-Methyl-2-oxobutanoic acid => 2-Dehydropantoate. 5,10-Methylenetetrahydrofolate + 3-Methyl-2-oxobutanoic acid + H2O <=> Tetrahydrofolate + 2-Dehydropantoate (R01226, EC 2.1.2.11). Catalysed by 3-methyl-2-oxobutanoate hydroxymethyltransferase: panB (OE059_08555).
3) 2-Dehydropantoate <=> (R)-Pantoate. (R)-Pantoate + NADP+ <=> 2-Dehydropantoate + NADPH + H+ (R02472, EC 1.1.1.169). Catalysed by 2-dehydropantoate 2-reductase: OE059_09495.
4) New starting compound: L-Aspartate => beta-Alanine. L-Aspartate <=> beta-Alanine + CO2 (R00489, EC 4.1.1.11). Catalysed by aspartate 1-decarboxylase: panD (OE059_08545).
5) (R)-Pantoate + beta-Alanine => Pantothenate. ATP + (R)-Pantoate + beta-Alanine <=> AMP + Diphosphate + Pantothenate (R02473, EC 6.3.2.1). Catalysed by pantoate--beta-alanine ligase: panC (OE059_08550).

## Coenzyme A biosynthesis, pantothenate => CoA (module M00120, complete in this genome)
1) Pantothenate => D-4'-Phosphopantothenate. ATP + Pantothenate <=> ADP + D-4'-Phosphopantothenate (R03018, EC 2.7.1.33). Catalysed by type III pantothenate kinase: OE059_00410.
2) D-4'-Phosphopantothenate => (R)-4'-Phosphopantothenoyl-L-cysteine. CTP + D-4'-Phosphopantothenate + L-Cysteine <=> CMP + Diphosphate + (R)-4'-Phosphopantothenoyl-L-cysteine (R04231, EC 6.3.2.5). Catalysed by phosphopantothenoylcysteine decarboxylase / phosphopantothenate---cysteine ligase: coaBC (OE059_09305).
3) (R)-4'-Phosphopantothenoyl-L-cysteine => Pantetheine 4'-phosphate. (R)-4'-Phosphopantothenoyl-L-cysteine <=> Pantetheine 4'-phosphate + CO2 (R03269, EC 4.1.1.36). Catalysed by phosphopantothenoylcysteine decarboxylase / phosphopantothenate---cysteine ligase: coaBC.
4) Pantetheine 4'-phosphate <=> Dephospho-CoA. ATP + Pantetheine 4'-phosphate <=> Diphosphate + Dephospho-CoA (R03035, EC 2.7.7.3). Catalysed by pantetheine-phosphate adenylyltransferase: coaD (OE059_09520).
5) Dephospho-CoA => CoA. ATP + Dephospho-CoA <=> ADP + CoA (R00130, EC 2.7.1.24). Catalysed by dephospho-CoA kinase: coaE (OE059_05565).

## Further reactions
  3-Aminopropanal => beta-Alanine. 3-Aminopropanal + NAD+ + H2O <=> beta-Alanine + NADH + H+ (R00904, EC 1.2.1.3). Catalysed by aldehyde dehydrogenase (NAD+): OE059_12015.
  CoA + Apo-[acyl-carrier protein] => Acyl-carrier protein + Adenosine 3',5'-bisphosphate. CoA + Apo-[acyl-carrier protein] <=> Adenosine 3',5'-bisphosphate + Acyl-carrier protein (R01625, EC 2.7.8.7). Catalysed by holo-[acyl-carrier protein] synthase: acpS (OE059_13505).
  Pantetheine => Pantetheine 4'-phosphate. ATP + Pantetheine <=> ADP + Pantetheine 4'-phosphate (R02971, EC 2.7.1.33). Catalysed by type III pantothenate kinase: OE059_00410.
  N-((R)-Pantothenoyl)-L-cysteine => (R)-4'-Phosphopantothenoyl-L-cysteine. ATP + N-((R)-Pantothenoyl)-L-cysteine <=> ADP + (R)-4'-Phosphopantothenoyl-L-cysteine (R04391, EC 2.7.1.33). Catalysed by type III pantothenate kinase: OE059_00410.

## Modules complete in this genome
  Pantothenate biosynthesis, valine/L-aspartate => pantothenate (M00119)
  Coenzyme A biosynthesis, pantothenate => CoA (M00120)
